Vancomycin resistance - Brucepastera parasyntrophica
KEGG pathway bpaa01502
Organism: Brucepastera parasyntrophica (Prokaryotes > Bacteria > Spirochaetota > Brucepastera)
Projected from a reference pathway through KEGG orthologs, so not all of it need apply to this organism.
Class: Human Diseases > Drug resistance: antimicrobial

Genes:
* K7I13_04290: D-alanine--D-alanine ligase [K01921; EC 6.3.2.4]
* K7I13_06095: phospho-N-acetylmuramoyl-pentapeptide-transferase [K01000; EC 2.7.8.13]
* K7I13_09975: M15 family metallopeptidase [K07260; EC 3.4.17.14]
